Organism: Flavobacterium cupreum. Proteins placed by automatic annotation (unreviewed entries).

Sub-pathway: 2-dehydro-3-deoxy-D-gluconate from pectin
Step 1 of 5: pectinesterase (EC 3.1.1.11). Genes: D0817_01625 (A0A434AD84)
  [(1->4)-alpha-D-galacturonosyl methyl ester](n) + n H2O = [(1->4)-alpha-D-galacturonosyl](n) + n methanol + n H(+) [RHEA:22380]
Step 4 of 5: 5-dehydro-4-deoxy-D-glucuronate isomerase (EC 5.3.1.17). Genes: kduI (D0817_01710, A0A434ADB8)
  5-dehydro-4-deoxy-D-glucuronate = 3-deoxy-D-glycero-2,5-hexodiulosonate [RHEA:23896]

Pathway: pectin degradation (glycan metabolism) in Flavobacterium cupreum.
